Organism: Rhinoptilus africanus. Proteins placed by automatic annotation (unreviewed entries).

Sub-pathway: L-asparagine from L-aspartate (L-Gln route)
Step 1 of 1: asparagine synthase (glutamine-hydrolyzing) (EC 6.3.5.4). Genes: Asns (RHIAFR_R14413, A0A7L1INA3)
  L-aspartate + L-glutamine + ATP + H2O = L-asparagine + L-glutamate + AMP + diphosphate + H(+) [RHEA:12228]

Pathway: L-asparagine biosynthesis (amino-acid biosynthesis) in Rhinoptilus africanus.
